Acetoin degradation in Arthrobacter woluwensis

Class: Ketone degradation. Proteins placed by automatic annotation (unreviewed entries).

Other members. Genes: SAMN04489745_0974 (A0A1H4LEN6)
